Reactions with no subsystem in Dehalobacter restrictus DSM 9455 PER K23 DSM 9455
Subsystem of EMBL GEMs Dehalobacter restrictus DSM 9455 PER K23 DSM 9455, a genome-scale metabolic model of Dehalobacter restrictus DSM 9455 PER K23 DSM 9455. It holds 13 reactions and 11 genes.

- NAD+ + 1-Propanol <-> H+ + NADH + Propanal in the cytosol. Alcohol dehydrogenase (propanol) (EC 1.1.1.202), encoded by WP_019225460.1.
- Arsenate + Reduced thioredoxin -> Arsenite + H2O + Oxidized thioredoxin in the cytosol. Arsenate reductase (thioredoxin) (EC 1.20.4.4), encoded by WP_025204872.1.
- L-Glutamate + Mercaptopyruvate -> 2-Oxoglutarate + L-Cysteine in the cytosol. Cysteine transaminase irreversible (EC 2.6.1.3), no gene assigned.
- L-Cysteine + H+ + NADPH -> L-Alanine + Hydrogen sulfide + NADP+ in the cytosol. Cysteine lyase (nadph), encoded by WP_019224755.1.
- 0.000215957 10-Formyltetrahydrofolate + 0.497466 L-Alanine + 0.000215957 S-Adenosyl-L-methionine + 0.286451 L-Arginine + 0.233442 L-Asparagine + 0.233442 L-Aspartate + 52.4155 ATP + 0.00504062 Calcium + 0.00504062 Chloride + 0.000557809 CoA + 9.68419e-05 Co2+ + 0.129292 CTP + 0.000686609 Cu2+ + 0.0886878 L-Cysteine + 0.0253397 DATP + 0.0261638 DCTP + 0.0261638 DGTP + 0.0253397 DTTP + 0.000215957 FAD + 0.00650293 Fe2+ + 0.00756142 Fe3+ + 0.254849 L-Glutamine + 0.254849 L-Glutamate + 0.59329 Glycine + 0.208303 GTP + 47.0666 H2O + 0.0917461 L-Histidine + 0.281354 L-Isoleucine + 0.189029 Potassium + 0.436303 L-Leucine + 0.332324 L-Lysine + 0.148832 L-Methionine + 0.00840103 Magnesium + 0.000215957 5,10-Methylenetetrahydrofolate + 0.000669178 Mn2+ + 9.68419e-05 Menaquinol 8 + 0.00177318 NAD+ + 0.000432883 NADP+ + 0.179414 L-Phenylalanine + 0.214074 L-Proline + 0.000215957 Pyridoxal 5'-phosphate + 0.000215957 Riboflavin + 0.208977 L-Serine + 0.004201 Sulfate + 0.000215957 5,6,7,8-Tetrahydrofolate + 0.000215957 Thiamine diphosphate + 0.245675 L-Threonine + 0.0550478 L-Tryptophan + 0.133541 L-Tyrosine + 0.0968419 Undecaprenyl-diphospho-N-acetylmuramoyl-(N-acetylglucosamine)-L-ala-D-glu-meso-2,6-diaminopimeloyl-D-ala-D-ala + 0.139553 UTP + 0.409798 L-Valine + 0.000330231 Zinc -> 52.2462 ADP + 52.2462 H+ + 52.242 Phosphate + 0.749462 Diphosphate in the cytosol. Biomass reaction, no gene assigned.
- 2 Reduced glutathione + S-Sulfo-L-cysteine <-> L-Cysteine + Oxidized glutathione + H+ + Sulfite in the cytosol. SCYSSL, no gene assigned.
- 5-Formamido-1-(5-phospho-D-ribosyl)imidazole-4-carboxamide -> H2O + IMP in the cytosol. IMP cyclohydrolase (EC 3.5.4.10), encoded by WP_019226403.1.
- (S)-2-Acetolactate + H+ + NADPH -> (R)-2,3-Dihydroxy-3-methylbutanoate + NADP+ in the cytosol. Acetohydroxy acid isomeroreductase (EC 1.1.1.86), encoded by WP_019226844.1.
- 3-Phospho-D-glyceroyl phosphate + ADP <-> 3-Phospho-D-glycerate + ATP in the cytosol. Phosphoglycerate kinase, encoded by WP_019224946.1.
- 3-Phospho-D-glycerate <-> D-Glycerate 2-phosphate in the cytosol. Phosphoglycerate mutase (EC 5.4.2.12), encoded by WP_019224944.1.
- 2 S-Adenosyl-L-methionine + Coproporphyrinogen III + 2 NADPH + 2 Ferredoxin (oxidized form 4:2) -> 2 CO2 + 2 5'-Deoxyadenosine + 2 H+ + 2 L-Methionine + 2 NADP+ + Protoporphyrinogen IX + 2 Ferredoxin (reduced form 4:2) in the cytosol. Oxygen Independent coproporphyrinogen-III oxidase, encoded by WP_019226582.1.
- H+ + NADH + 2 NADP+ + Ferredoxin (reduced form 4:2) -> NAD+ + 2 NADPH + Ferredoxin (oxidized form 4:2) in the cytosol. Ferredoxin : nadp reductase, encoded by WP_019225587.1.
- CoA + Pyruvate + Ferredoxin (oxidized form 4:2) <-> Acetyl-CoA + CO2 + H+ + Ferredoxin (reduced form 4:2) in the cytosol. Pyruvate synthase, encoded by WP_019224660.1 or WP_019224870.1.